Retinol metabolism in Mycobacterium shigaense
Subsystem of 722731.3 (emmamglass/ProbioticsAndWomensHealth), a genome-scale metabolic model of Mycobacterium shigaense. It holds 3 reactions and 17 genes.
The model file names no subsystems; reactions are grouped by the subsystem or pathway that their identifiers have in BiGG, VMH, KEGG or MetaCyc, so a group may be only a fragment of its pathway.
The model names genes by KEGG entries, such as msq:BKP64_14335. These are probably homologs, not this organism's own genes.

1. rxn11894, EC 1.1.1.-
   9-cis-Retinol + NADP <-> 9-cis-Retinal + NADPH + H+  (cytosol)
   Genes: msq:BKP64_14335 or sok:D0B54_05395 or dfc:DFI_07860

2. Retinol: Nadp+ Oxidoreductase, EC 1.1.1.-, 1.1.1.300
   Retinol + NADP <-> Retinal + NADPH + H+  (cytosol)
   Genes: msq:BKP64_14335 or sok:D0B54_05395 or dfc:DFI_07860

3. Retinol Dehydrogenase, EC 1.1.1.1, 1.1.1.105
   NAD + Retinol <-> NADH + H+ + Retinal  (cytosol)
   Genes: gpo:GPOL_c28920 or toy:FO059_07865 or mdx:BTO20_12475 or xom:XOO1325 or bts:Btus_1061 or mpa:MAP_1613c or rpb:RPB_1148 or mfj:MFLOJ_41770 or msm:MSMEG_6616 or esi:Exig_1536 or reh:H16_B0517 or nfa:NFA_35620 or mshg:MSG_02634 or tvo:TVG1348694